MapMan bin: RNA biosynthesis > RNA polymerase II-dependent transcription > transcription co-activation > MEDIATOR complex > tail module
Species: Brassica rapa
Database: MapMan bin assignment (PLAZA 5.0)
Identifier: 15.3.4.4.3
Parent bin: RNA biosynthesis > RNA polymerase II-dependent transcription > transcription co-activation > MEDIATOR complex
Child terms with annotated genes: RNA biosynthesis > RNA polymerase II-dependent transcription > transcription co-activation > MEDIATOR complex > tail module > component MED2/MED29/MED32 (1); RNA biosynthesis > RNA polymerase II-dependent transcription > transcription co-activation > MEDIATOR complex > tail module > component MED3/MED27 (2); RNA biosynthesis > RNA polymerase II-dependent transcription > transcription co-activation > MEDIATOR complex > tail module > component MED5/MED24/MED33 (3); RNA biosynthesis > RNA polymerase II-dependent transcription > transcription co-activation > MEDIATOR complex > tail module > component MED14 (1); RNA biosynthesis > RNA polymerase II-dependent transcription > transcription co-activation > MEDIATOR complex > tail module > component MED15 (6); RNA biosynthesis > RNA polymerase II-dependent transcription > transcription co-activation > MEDIATOR complex > tail module > component MED16 (1); RNA biosynthesis > RNA polymerase II-dependent transcription > transcription co-activation > MEDIATOR complex > tail module > component MED23 (2)

RNA biosynthesis > RNA polymerase II-dependent transcription > transcription co-activation > MEDIATOR complex > tail module > component MED2/MED29/MED32 (1):
BraA08t35243Z

RNA biosynthesis > RNA polymerase II-dependent transcription > transcription co-activation > MEDIATOR complex > tail module > component MED3/MED27 (2):
- BraA03t12793Z
- BraA05t22764Z

RNA biosynthesis > RNA polymerase II-dependent transcription > transcription co-activation > MEDIATOR complex > tail module > component MED5/MED24/MED33 (3):
- BraA05t18998Z
- BraA01t03278Z
- BraA07t28673Z

RNA biosynthesis > RNA polymerase II-dependent transcription > transcription co-activation > MEDIATOR complex > tail module > component MED14 (1):
- BraA05t22970Z

RNA biosynthesis > RNA polymerase II-dependent transcription > transcription co-activation > MEDIATOR complex > tail module > component MED15 (6):
- BraA02t08681Z
- BraA06t26894Z
- BraA08t35072Z
- BraA09t36049Z
- BraA09t36050Z
- BraA09t41494Z

RNA biosynthesis > RNA polymerase II-dependent transcription > transcription co-activation > MEDIATOR complex > tail module > component MED16 (1):
- BraA09t38165Z

RNA biosynthesis > RNA polymerase II-dependent transcription > transcription co-activation > MEDIATOR complex > tail module > component MED23 (2):
- BraA07t29150Z
- BraA09t39644Z
